A KEGG organism pathway
Organism: Amycolatopsis albispora (Prokaryotes > Bacteria > Actinomycetota > Amycolatopsis)
The steps and any description are KEGG's general ones. This genome's genes are matched to them by orthology.

Reactions:
p-Tolualdehyde => Toluate. p-Tolualdehyde + NADP+ + H2O <=> Toluate + NADPH + H+ (R05289, EC 1.2.1.28). Catalysed by benzaldehyde dehydrogenase (NAD): A4R43_05910, A4R43_07870, A4R43_08650.
2-Methylbenzaldehyde => o-Toluate. 2-Methylbenzaldehyde + NADP+ + H2O <=> o-Toluate + NADPH + H+ (R05663, EC 1.2.1.28). Catalysed by benzaldehyde dehydrogenase (NAD): A4R43_05910, A4R43_07870, A4R43_08650.
3-Methylbenzaldehyde => m-Methylbenzoate. 3-Methylbenzaldehyde + NADP+ + H2O <=> m-Methylbenzoate + NADPH + H+ (R05664, EC 1.2.1.28). Catalysed by benzaldehyde dehydrogenase (NAD): A4R43_05910, A4R43_07870, A4R43_08650.
2-Hydroxy-2,4-pentadienoate => 4-Hydroxy-2-oxopentanoate. 2-Hydroxy-2,4-pentadienoate + H2O <=> 4-Hydroxy-2-oxopentanoate (R02601, EC 4.2.1.80). Catalysed by 2-keto-4-pentenoate hydratase: A4R43_11400.
4-Hydroxy-2-oxopentanoate => Pyruvate + Acetaldehyde. Acetaldehyde + Pyruvate <=> 4-Hydroxy-2-oxopentanoate (R00750, EC 4.1.3.39). Catalysed by 4-hydroxy 2-oxovalerate aldolase: A4R43_11390.
Acetaldehyde <=> Acetyl-CoA. Acetaldehyde + CoA + NAD+ <=> Acetyl-CoA + NADH + H+ (R00228, EC 1.2.1.10). Catalysed by acetaldehyde dehydrogenase: A4R43_11395.

The pathway described above: Xylene degradation - Amycolatopsis albispora
KEGG pathway aab00622
Class: Metabolism > Xenobiotics biodegradation and metabolism
